Transport, extracellular in Entomoplasma luminosum ATCC 49195
Subsystem of EMBL GEMs Entomoplasma luminosum ATCC 49195, a genome-scale metabolic model of Entomoplasma luminosum ATCC 49195. It holds 29 reactions and 4 genes.
The model file names no subsystems; reactions are grouped by the subsystem or pathway that their identifiers have in BiGG, VMH, KEGG or MetaCyc, so a group may be only a fragment of its pathway.

- Acetaldehyde [extracellular space] ⇌ Acetaldehyde [cytosol]. Acetaldehyde reversible transport, spontaneous (no gene).
- L-Alanine [extracellular space] + H+ [extracellular space] ⇌ L-Alanine [cytosol] + H+ [cytosol]. L alanine reversible transport via proton symport, no gene assigned.
- L-Arginine [extracellular space] ⇌ L-Arginine [cytosol]. ARGtiDF, no gene assigned.
- Butyrate (n-C4:0) [extracellular space] + H+ [extracellular space] ⇌ Butyrate (n-C4:0) [cytosol] + H+ [cytosol]. Butyrate transport via proton symport, reversible, no gene assigned.
- Benzoate [extracellular space] ⇌ Benzoate [cytosol]. Benzoate transport (diffusion), spontaneous (no gene).
- CO2 [extracellular space] ⇌ CO2 [cytosol]. CO2 transporter via diffusion, spontaneous (no gene).
- Deoxycytidine [extracellular space] + H+ [extracellular space] → Deoxycytidine [cytosol] + H+ [cytosol]. Deoxycytidine transport in via proton symport, no gene assigned.
- H+ [extracellular space] + D-Lactate [extracellular space] ⇌ H+ [cytosol] + D-Lactate [cytosol]. D lactate transport via proton symport, no gene assigned.
- ATP [cytosol] + H2O [cytosol] + Deoxyribose [extracellular space] → ADP [cytosol] + H+ [cytosol] + Phosphate [cytosol] + Deoxyribose [cytosol]. Deoxyribose transport via ABC system, no gene assigned.
- D-Glucosamine 6-phosphate [extracellular space] ⇌ D-Glucosamine 6-phosphate [cytosol]. D glucosamine 6 phosphate reversible uniport, no gene assigned.
- D-Glyceraldehyde [extracellular space] ⇌ D-Glyceraldehyde [cytosol]. Glyceraldehyde facilitated diffusion, encoded by WP_025734284.1.
- Glycolate [extracellular space] + H+ [extracellular space] ⇌ Glycolate [cytosol] + H+ [cytosol]. Glycolate transport via proton symport, reversible, no gene assigned.
- Glycerol [cytosol] ⇌ Glycerol [extracellular space]. Glycerol transport via channel, encoded by WP_025734284.1.
- Guanosine [extracellular space] + H+ [extracellular space] → Guanosine [cytosol] + H+ [cytosol]. Guanosine transport in via proton symport, no gene assigned.
- Guanine [extracellular space] + H+ [extracellular space] → Guanine [cytosol] + H+ [cytosol]. Guanine reversible transport via proton symport, encoded by WP_025734736.1.
- H2O [extracellular space] ⇌ H2O [cytosol]. H2O transport via diffusion, spontaneous (no gene).
- Hydrogen sulfide [extracellular space] ⇌ Hydrogen sulfide [cytosol]. H2St, spontaneous (no gene).
- H+ [extracellular space] + Hypoxanthine [extracellular space] → H+ [cytosol] + Hypoxanthine [cytosol]. Hypoxanthine reversible transport via proton symport, encoded by WP_025734736.1.
- H+ [extracellular space] + Potassium [extracellular space] → H+ [cytosol] + Potassium [cytosol]. Potassium reversible transport  via proton symport, encoded by WP_025734522.1 or (WP_025734521.1 and WP_025734522.1).
- H+ [extracellular space] + L-Lysine [extracellular space] → H+ [cytosol] + L-Lysine [cytosol]. L lysine reversible transport via proton symport, no gene assigned.
- Ammonium [extracellular space] ⇌ Ammonium [cytosol]. Ammonia reversible transport, spontaneous (no gene).
- NMN [extracellular space] → NMN [cytosol]. NMN permease, no gene assigned.
- H2O [cytosol] + NMN [extracellular space] → H+ [cytosol] + Nicotinamide [cytosol] + Alpha-D-Ribose 5-phosphate [cytosol]. NMN transport via NMN glycohydrolase (EC 3.2.2.14), no gene assigned.
- O2 [extracellular space] ⇌ O2 [cytosol]. O2 transport  diffusion, spontaneous (no gene).
- H+ [extracellular space] + (R)-Pantothenate [extracellular space] ⇌ H+ [cytosol] + (R)-Pantothenate [cytosol]. Pantothenate reversible transport via proton symport, no gene assigned.
- H+ [extracellular space] + L-Proline [extracellular space] ⇌ H+ [cytosol] + L-Proline [cytosol]. L proline reversible transport via proton symport, no gene assigned.
- Ornithine [cytosol] + Putrescine [extracellular space] ⇌ Putrescine [cytosol] + Ornithine [extracellular space]. Putrescine/ornithine antiporter, no gene assigned.
- H+ [extracellular space] + Thiamin [extracellular space] → H+ [cytosol] + Thiamin [cytosol]. Thiamine transport in via proton symport, no gene assigned.
- Urea [extracellular space] ⇌ Urea [cytosol]. Urea transport via facilitate diffusion, encoded by WP_025734284.1.

Genes: WP_025734284.1, WP_025734736.1, WP_025734522.1, WP_025734521.1